L-lysine biosynthesis via DAP pathway in Aureobasidium pullulans EXF-150

Class: Amino-acid biosynthesis. Proteins placed by automatic annotation (unreviewed entries).

Sub-pathway: (S)-tetrahydrodipicolinate from L-aspartate
Step 2 of 4: aspartate-semialdehyde dehydrogenase (EC 1.2.1.11). Genes: M438DRAFT_327222 (A0A074X3P5)
  L-aspartate 4-semialdehyde + phosphate + NADP(+) = 4-phospho-L-aspartate + NADPH + H(+) [RHEA:24284]
